# RNA processing > pre-mRNA splicing > U12-type-intron-specific minor spliceosome > U11/U12 small nuclear ribonucleoprotein particle (snRNP) > protein factor (U11/U12-20K)

Organism: Tripterygium wilfordii
Source: MapMan bin assignment (PLAZA 5.0)

Genes assigned to this bin (1):
- TWI12G0874

Identifier: 16.2.4.2.1
Parent bin: RNA processing > pre-mRNA splicing > U12-type-intron-specific minor spliceosome > U11/U12 small nuclear ribonucleoprotein particle (snRNP)
